Peptidoglycan biosynthesis in Rhodohalobacter barkolensis

Class: Cell wall biogenesis. Proteins placed by automatic annotation (unreviewed entries).

Member: D-alanine--D-alanine ligase (EC 6.3.2.4). Genes: ddl (CWD77_08020, A0A2N0VH34)
  2 D-alanine + ATP = D-alanyl-D-alanine + ADP + phosphate + H(+) [RHEA:11224]
Member: UDP-N-acetylmuramate dehydrogenase (EC 1.3.1.98). Genes: murB (CWD77_07395, A0A2N0VM83)
  UDP-N-acetyl-alpha-D-muramate + NADP(+) = UDP-N-acetyl-3-O-(1-carboxyvinyl)-alpha-D-glucosamine + NADPH + H(+) [RHEA:12248]
Member: UDP-N-acetylmuramoyl-L-alanine--D-glutamate ligase (EC 6.3.2.9). Genes: murD (CWD77_05710, A0A2N0VL78)
  UDP-N-acetyl-alpha-D-muramoyl-L-alanine + D-glutamate + ATP = UDP-N-acetyl-alpha-D-muramoyl-L-alanyl-D-glutamate + ADP + phosphate + H(+) [RHEA:16429]
Member: UDP-N-acetylglucosamine 1-carboxyvinyltransferase (EC 2.5.1.7). Genes: murA (CWD77_06090, A0A2N0VLD7)
  phosphoenolpyruvate + UDP-N-acetyl-alpha-D-glucosamine = UDP-N-acetyl-3-O-(1-carboxyvinyl)-alpha-D-glucosamine + phosphate [RHEA:18681]
Member: UDP-N-acetylmuramate--L-alanine ligase (EC 6.3.2.8). Genes: murC (CWD77_05725, A0A2N0VLC7)
  UDP-N-acetyl-alpha-D-muramate + L-alanine + ATP = UDP-N-acetyl-alpha-D-muramoyl-L-alanine + ADP + phosphate + H(+) [RHEA:23372]
Member: UDP-N-acetylmuramoyl-L-alanyl-D-glutamate--2,6-diaminopimelate ligase (EC 6.3.2.13). Genes: murE (CWD77_05700, A0A2N0VLB4)
  UDP-N-acetyl-alpha-D-muramoyl-L-alanyl-D-glutamate + meso-2,6-diaminopimelate + ATP = UDP-N-acetyl-alpha-D-muramoyl-L-alanyl-gamma-D-glutamyl-meso-2,6-diaminopimelate + ADP + phosphate + H(+) [RHEA:23676]
Member: peptidoglycan glycosyltransferase (EC 2.4.99.28). Genes: mtgA (CWD77_14720, A0A2N0VEU6)
  [GlcNAc-(1->4)-Mur2Ac(oyl-L-Ala-gamma-D-Glu-L-Lys-D-Ala-D-Ala)](n)-di-trans,octa-cis-undecaprenyl diphosphate + beta-D-GlcNAc-(1->4)-Mur2Ac(oyl-L-Ala-gamma-D-Glu-L-Lys-D-Ala-D-Ala)-di-trans,octa-cis-undecaprenyl diphosphate = [GlcNAc-(1->4)-Mur2Ac(oyl-L-Ala-gamma-D-Glu-L-Lys-D-Ala-D-Ala)](n+1)-di-trans,octa-cis-undecaprenyl diphosphate + di-trans,octa-cis-undecaprenyl diphosphate + H(+) [RHEA:23708]
Member: phospho-N-acetylmuramoyl-pentapeptide-transferase (EC 2.7.8.13). Genes: mraY (CWD77_05705, A0A2N0VL82)
  UDP-N-acetyl-alpha-D-muramoyl-L-alanyl-gamma-D-glutamyl-meso-2,6-diaminopimeloyl-D-alanyl-D-alanine + di-trans,octa-cis-undecaprenyl phosphate = di-trans,octa-cis-undecaprenyl diphospho-N-acetyl-alpha-D-muramoyl-L-alanyl-D-glutamyl-meso-2,6-diaminopimeloyl-D-alanyl-D-alanine + UMP [RHEA:28386]
Member: undecaprenyldiphospho-muramoylpentapeptide beta-N-acetylglucosaminyltransferase (EC 2.4.1.227). Genes: murG (CWD77_05720, A0A2N0VL84)
  di-trans,octa-cis-undecaprenyl diphospho-N-acetyl-alpha-D-muramoyl-L-alanyl-D-glutamyl-meso-2,6-diaminopimeloyl-D-alanyl-D-alanine + UDP-N-acetyl-alpha-D-glucosamine = di-trans,octa-cis-undecaprenyl diphospho-[N-acetyl-alpha-D-glucosaminyl-(1->4)]-N-acetyl-alpha-D-muramoyl-L-alanyl-D-glutamyl-meso-2,6-diaminopimeloyl-D-alanyl-D-alanine + UDP + H(+) [RHEA:31227]
